# Non-homologous end-joining - Humibacter ginsenosidimutans
KEGG pathway huw03450
Organism: Humibacter ginsenosidimutans (Prokaryotes > Bacteria > Actinomycetota > Humibacter)
Derived from the reference map by orthology, which does not show that the pathway is active here.
Only part of this genome's gene assignments is listed here.
Class: Genetic Information Processing > Replication and repair

[Genes]
  FPZ11_01545: ATP-dependent DNA ligase [K01971; EC 6.5.1.1]
